One subsystem of EMBL GEMs Kyrpidia tusciae DSM 2912, a genome-scale metabolic model of Kyrpidia tusciae DSM 2912: 8 reactions and 12 genes.
The model file names no subsystems; reactions are grouped by the subsystem or pathway that their identifiers have in BiGG, VMH, KEGG or MetaCyc, so a group may be only a fragment of its pathway.

- ATP + (R)-Glycerate → D-Glycerate 2-phosphate + ADP + H+ in the cytosol. Glycerate kinase (EC 2.7.1.31), encoded by WP_013077148.1.
- 3-Phospho-D-glycerate + NAD+ → 3-Phosphohydroxypyruvate + H+ + NADH in the cytosol. Phosphoglycerate dehydrogenase (EC 1.1.1.95), encoded by WP_013074959.1 or WP_013075791.1 or WP_013076962.1.
- 3-Phosphohydroxypyruvate + L-Glutamate → 2-Oxoglutarate + O-Phospho-L-serine in the cytosol. Phosphoserine transaminase (EC 2.6.1.52), encoded by WP_013075035.1.
- H2O + O-Phospho-L-serine → Phosphate + L-Serine in the cytosol. Phosphoserine phosphatase (L-serine) (EC 3.1.3.3), no gene assigned.
- L-Serine + 5,6,7,8-Tetrahydrofolate ⇌ Glycine + H2O + 5,10-Methylenetetrahydrofolate in the cytosol. Glycine hydroxymethyltransferase, reversible (EC 2.1.2.1), encoded by WP_083780266.1.
- Acetyl-CoA + Glycine ⇌ L-2-Amino-3-oxobutanoate + CoA in the cytosol. Glycine C-acetyltransferase (EC 2.3.1.37), no gene assigned.
- L-Serine → Ammonium + Pyruvate in the cytosol. L-serine deaminase (EC 4.3.1.19), encoded by WP_013074648.1 or WP_013075482.1 or (WP_013076972.1 and WP_013076973.1).
- NAD+ + L-Threonine → L-2-Amino-3-oxobutanoate + H+ + NADH in the cytosol. L-threonine dehydrogenase (EC 1.1.1.103), encoded by WP_013074402.1 or WP_013075300.1.

Subsystem: Glycine and Serine Metabolism